# Glyma.09G190600 targets

Organism: Glycine max
Source: PlantRegMap
Method: promoter motif matches that lie in conserved elements or pass the FunTFBS conservation filter

Targets with a functional binding site (FunTFBS) (41):
Glyma.15G152900, Glyma.02G206100, Glyma.03G171100, Glyma.20G132300, Glyma.11G223000, Glyma.11G147300, Glyma.20G150600, Glyma.11G030500, Glyma.08G068700, Glyma.18G067800, Glyma.08G223400, Glyma.11G063500, Glyma.14G134900, Glyma.13G280900, Glyma.15G206100, Glyma.06G311500, Glyma.06G075000, Glyma.19G172200, Glyma.09G192800, Glyma.16G097000, Glyma.16G094600, Glyma.07G152900, Glyma.02G024300, Glyma.07G149600, Glyma.16G072600,
Glyma.06G110400, Glyma.01G211200, Glyma.08G152100, Glyma.15G271500, Glyma.07G080300, Glyma.07G219000, Glyma.11G026600, Glyma.15G061500, Glyma.18G204000, Glyma.01G215800, Glyma.04G052000, Glyma.08G334900, Glyma.09G199500, Glyma.02G226500, Glyma.09G131500, Glyma.10G193200

Targets with a motif in a conserved element (205):
Glyma.01G054800 Glyma.01G058500 Glyma.01G066900 Glyma.01G091900 Glyma.01G141900 Glyma.01G168400 Glyma.01G216900 Glyma.01G217400 Glyma.01G229500 Glyma.02G049800 Glyma.02G096700 Glyma.02G116100 Glyma.02G149600 Glyma.02G154500 Glyma.02G157400 Glyma.02G215100 Glyma.02G219600 Glyma.02G224800 Glyma.02G242000 Glyma.02G244300 Glyma.02G250700 Glyma.02G261700 Glyma.02G291500 Glyma.02G294900 Glyma.02G302500
Glyma.02G305600 Glyma.03G007900 Glyma.03G025600 Glyma.03G045200 Glyma.03G048300 Glyma.03G084500 Glyma.03G086200 Glyma.03G130700 Glyma.03G136400 Glyma.03G175100 Glyma.03G198300 Glyma.03G216900 Glyma.03G222200 Glyma.03G223700 Glyma.03G225600 Glyma.04G031000 Glyma.04G031100 Glyma.04G056900 Glyma.04G073900 Glyma.04G105300 Glyma.04G136700 Glyma.04G140700 Glyma.04G228800 Glyma.04G231100 Glyma.04G231200
Glyma.05G033600 Glyma.05G115900 Glyma.05G118300 Glyma.05G131600 Glyma.05G168400 Glyma.06G000900 Glyma.06G001000 Glyma.06G062400 Glyma.06G074200 Glyma.06G097800 Glyma.06G122900 Glyma.06G134000 Glyma.06G134100 Glyma.06G136000 Glyma.06G140800 Glyma.06G167200 Glyma.06G169100 Glyma.06G178000 Glyma.06G180200 Glyma.06G204700 Glyma.06G254000 Glyma.06G285600 Glyma.06G315300 Glyma.07G032700 Glyma.07G056100
Glyma.07G136500 Glyma.07G140600 Glyma.07G159300 Glyma.07G219600 Glyma.07G220200 Glyma.08G040600 Glyma.08G148500 Glyma.08G203000 Glyma.08G229300 Glyma.08G254800 Glyma.08G332900 Glyma.08G356400 Glyma.09G016600 Glyma.09G073000 Glyma.09G109500 Glyma.09G161500 Glyma.09G182400 Glyma.10G020600 Glyma.10G124000 Glyma.10G135100 Glyma.10G176800 Glyma.10G179200 Glyma.10G195000 Glyma.10G224600 Glyma.10G237800
Glyma.10G248500 Glyma.10G269400 Glyma.11G012300 Glyma.11G025700 Glyma.11G060900 Glyma.11G075000 Glyma.11G086800 Glyma.11G117800 Glyma.11G130000 Glyma.11G133900 Glyma.11G140500 Glyma.11G150600 Glyma.11G158200 Glyma.11G176300 Glyma.11G186500 Glyma.11G208000 Glyma.12G013100 Glyma.12G043200 Glyma.12G064000 Glyma.12G073100 Glyma.12G077800 Glyma.12G078100 Glyma.12G092200 Glyma.12G095700 Glyma.12G166200
Glyma.12G192500 Glyma.12G207000 Glyma.12G207100 Glyma.12G216700 Glyma.12G239500 Glyma.13G003700 Glyma.13G033700 Glyma.13G036800 Glyma.13G100400 Glyma.13G124600 Glyma.13G147400 Glyma.13G157600 Glyma.13G253400 Glyma.13G254900 Glyma.13G309900 Glyma.13G311600 Glyma.13G312800 Glyma.14G007700 Glyma.14G018400 Glyma.14G018700 Glyma.14G044700 Glyma.14G056200 Glyma.14G132000 Glyma.14G137600 Glyma.14G173000
Glyma.14G193400 Glyma.14G207900 Glyma.14G214800 Glyma.15G002100 Glyma.15G059900 Glyma.15G189500 Glyma.16G002500 Glyma.16G011500 Glyma.16G132300 Glyma.16G178800 Glyma.16G196200 Glyma.17G011900 Glyma.17G041900 Glyma.17G090900 Glyma.17G168000 Glyma.17G178000 Glyma.17G185600 Glyma.17G204400 Glyma.17G233200 Glyma.18G006700 Glyma.18G063200 Glyma.18G074100 Glyma.18G156400 Glyma.18G163300 Glyma.18G163400
Glyma.18G169300 Glyma.18G169400 Glyma.19G021000 Glyma.19G040600 Glyma.19G132700 Glyma.19G134100 Glyma.19G135500 Glyma.19G149500 Glyma.19G183800 Glyma.19G196200 Glyma.19G219400 Glyma.19G237500 Glyma.20G002600 Glyma.20G017800 Glyma.20G018500 Glyma.20G027900 Glyma.20G037800 Glyma.20G043300 Glyma.20G048200 Glyma.20G073800 Glyma.20G075900 Glyma.20G197100 Glyma.U012100 Glyma.U020600 Glyma.U027600
Glyma.U029300 Glyma.U029400 Glyma.U029800 Glyma.U031600 Glyma.U031700
